Aromatic amino acid biosynthesis in Pontibacillus chungwhensis HN14

Genome GCF_030166655.1 (Bacilli); 18 of 23 orthologous groups present.

- AroGA, 3-deoxy-D-arabino-heptulosonate 7-phosphate (DAHP) synthase (COG2876; EC 2.5.1.54): QNI29_RS16105 (WP_231417493.1, 351 aa)
- AroB, 3-dehydroquinate synthetase (COG0337; EC 4.2.3.4): QNI29_RS11525 (WP_231416644.1, 361 aa)
- AroQ, 3-dehydroquinate dehydratase (COG0757; EC 4.2.1.10): QNI29_RS14240 (WP_231417162.1, 143 aa)
- AroE, Shikimate 5-dehydrogenase (COG0169; EC 1.1.1.25): QNI29_RS14865 (WP_231417271.1, 282 aa)
- AroK, Shikimate kinase (COG0703; EC 2.7.1.71): QNI29_RS14320 (WP_231417177.1, 164 aa)
- AroA, 5-enolpyruvylshikimate-3-phosphate synthase (COG0128; EC 2.5.1.19): QNI29_RS11505 (WP_231416639.1, 432 aa)
- AroC, Chorismate synthase (COG0082; EC 4.2.3.5): QNI29_RS11530 (WP_231416646.1, 388 aa)
- PheA, Chorismate mutase (COG1605; EC 5.4.99.5): QNI29_RS16105 (WP_231417493.1, 351 aa)
- AroH, Chorismate mutase AroH (COG4401; EC 5.4.99.5): QNI29_RS11520 (WP_231416642.1, 127 aa)
- PheA2, Prephenate dehydratase (COG0077; EC 4.2.1.51): QNI29_RS15195 (WP_231417329.1, 290 aa)
- TyrA, Prephenate dehydrogenase (COG0287; EC 1.3.1.12): QNI29_RS11510 (WP_231416640.1, 366 aa)
- TrpE, Anthranilate/para-aminobenzoate synthases component I (COG0147): QNI29_RS02835 (WP_231419310.1, 508 aa), QNI29_RS12060 (WP_231416760.1, 575 aa)
- PabA, Anthranilate/para-aminobenzoate synthase component II (glutamine amidotransferase) (COG0512): QNI29_RS02865 (WP_231419314.1, 199 aa), QNI29_RS12065 (WP_231416761.1, 193 aa)
- TrpD, Anthranilate phosphoribosyltransferase glycosyltransferase domain (COG0547; EC 2.4.2.18): QNI29_RS02840 (WP_255688801.1, 341 aa)
- TrpF, Phosphoribosylanthranilate isomerase (COG0135; EC 5.3.1.24): QNI29_RS02850 (WP_231419312.1, 219 aa)
- TrpC, Indole-3-glycerol phosphate synthase (COG0134; EC 4.1.1.48): QNI29_RS02845 (WP_231419311.1, 253 aa)
- TrpA, Tryptophan synthase alpha chain (COG0159; EC 4.2.1.20): QNI29_RS02860 (WP_231419377.1, 269 aa)
- TrpB, Tryptophan synthase beta chain (COG0133; EC 4.2.1.20): QNI29_RS02855 (WP_231419313.1, 403 aa)
Not found in this genome: AroG1 (COG0722), AroG2 (COG3200), AroD (COG0710), AroK2 (COG1685), TrpB2 (COG1350)
